FAD biosynthesis in Micromonospora inositola

Class: Cofactor biosynthesis. Proteins placed by automatic annotation (unreviewed entries).

Sub-pathway: FAD from FMN
Step 1 of 1: FAD synthase (EC 2.7.7.2); riboflavin kinase (EC 2.7.1.26). Genes: GA0070613_0271 (A0A1C5GR88)
  FMN + ATP + H(+) = FAD + diphosphate [RHEA:17237]
  riboflavin + ATP = FMN + ADP + H(+) [RHEA:14357]
